D-ribose degradation in Persicitalea jodogahamensis

Class: Carbohydrate metabolism. Proteins placed by automatic annotation (unreviewed entries).

Sub-pathway: D-ribose 5-phosphate from beta-D-ribopyranose
Step 2 of 2: ribokinase (EC 2.7.1.15). Genes: rbsK (GCM10007390_01740, A0A8J3G7T2)
  D-ribose + ATP = D-ribose 5-phosphate + ADP + H(+) [RHEA:13697]
